# AA53G00762 targets

Organism: Aethionema arabicum
Source: PlantRegMap
Method: promoter motif matches that lie in conserved elements or pass the FunTFBS conservation filter

Targets with a functional binding site (FunTFBS) (10):
AA6G00289, AA87G00082, AA32G01205, AA5G00108, AA32G01212, AA30G00098, AA102G00337, AA32G00998, AA39G00183, AA131G00019

Targets with a motif in a conserved element (75):
AA10G00162, AA10G00173, AA10G00180, AA11G00150, AA12G00160, AA14G00032, AA14G00033, AA14G00061, AA15G00017, AA15G00065, AA15G00156, AA15G00289, AA17G00123, AA19G00157, AA19G00374, AA19G00375, AA19G00376, AA19G00377, AA19G00378, AA19G00379, AA19G00380, AA19G00381, AA19G00382, AA19G00383, AA19G00384,
AA19G00385, AA21G00055, AA26G00182, AA26G00183, AA26G00185, AA26G00384, AA26G00469, AA26G00659, AA295G00002, AA29G00199, AA29G00254, AA30G00083, AA30G00123, AA31G00004, AA31G00435, AA31G00522, AA31G00647, AA32G00082, AA32G00083, AA32G00920, AA32G01153, AA39G00203, AA39G00281, AA39G00679, AA39G00704,
AA40G00249, AA40G00250, AA40G00433, AA44G00005, AA44G00069, AA44G00247, AA44G00335, AA45G00021, AA46G00202, AA48G00006, AA4G00162, AA4G00289, AA53G00944, AA53G01402, AA54G00274, AA57G00051, AA57G00155, AA5G00180, AA61G00509, AA61G00617, AA65G00346, AA7G00052, AA81G00036, AA87G00060, AA87G00165
